Benzoate degradation - Serratia marcescens WW4
KEGG pathway smw00362
Organism: Serratia marcescens WW4 (Prokaryotes > Bacteria > Enterobacteria > Serratia)
Derived from the reference map by orthology, which does not show that the pathway is active here.
Class: Metabolism > Xenobiotics biodegradation and metabolism

## Catechol ortho-cleavage, catechol => 3-oxoadipate (module M00568, complete in this genome)
Step 1: Catechol => cis,cis-Muconate. Catechol + Oxygen <=> cis,cis-Muconate (R00817, EC 1.13.11.1). Catalysed by catechol 1,2-dioxygenase: catA (SMWW4_v1c30560).
Step 2: cis,cis-Muconate <=> (S)-5-Oxo-2,5-dihydrofuran-2-acetate (R06989, EC 5.5.1.1). Catalysed by muconate cycloisomerase: SMWW4_v1c30540.
Step 3: (S)-5-Oxo-2,5-dihydrofuran-2-acetate <=> 2-Oxo-2,3-dihydrofuran-5-acetate (R06990, EC 5.3.3.4). Catalysed by muconolactone D-isomerase: SMWW4_v1c30550.
Step 4: 2-Oxo-2,3-dihydrofuran-5-acetate => 3-Oxoadipate. 2-Oxo-2,3-dihydrofuran-5-acetate + H2O <=> 3-Oxoadipate (R02991, EC 3.1.1.24). Catalysed by 3-oxoadipate enol-lactonase: SMWW4_v1c30530.

## Further reactions
  Cyclohexane-1-carboxylate => trans-4-Hydroxycyclohexanecarboxylate. Cyclohexane-1-carboxylate + 2 Reduced ferredoxin + Oxygen + 2 H+ <=> trans-4-Hydroxycyclohexanecarboxylate + 2 Oxidized ferredoxin + H2O (R13327, EC 1.14.15.40). Catalysed by 3-phenylpropionate/trans-cinnamate dioxygenase ferredoxin reductase component: hcaD (SMWW4_v1c40720); ferredoxin, 2Fe-2S: fdx (SMWW4_v1c37260).
  2-Hydroxymuconate <=> gamma-Oxalocrotonate (R03966, EC 5.3.2.6). Catalysed by 4-oxalocrotonate tautomerase: SMWW4_v1c15210, SMWW4_v1c20670.
  3-Oxoadipate => 3-Oxoadipyl-CoA. Succinyl-CoA + 3-Oxoadipate <=> Succinate + 3-Oxoadipyl-CoA (R02990, EC 2.8.3.6). Catalysed by 3-oxoadipate CoA-transferase, alpha subunit: pcaI (SMWW4_v1c30500); 3-oxoadipate CoA-transferase, beta subunit: pcaJ (SMWW4_v1c30510).
  3-Oxoadipyl-CoA => Succinyl-CoA + Acetyl-CoA. Succinyl-CoA + Acetyl-CoA <=> CoA + 3-Oxoadipyl-CoA (R00829, EC 2.3.1.16, 2.3.1.174). Catalysed by acetyl-CoA acyltransferase: fadA (SMWW4_v1c02620), fadI (SMWW4_v1c34860); 3-oxoadipyl-CoA thiolase: SMWW4_v1c30520.
  2-Carboxy-2,5-dihydro-5-oxofuran-2-acetate <=> 2-Oxo-2,3-dihydrofuran-5-acetate. 2-Carboxy-2,5-dihydro-5-oxofuran-2-acetate <=> 2-Oxo-2,3-dihydrofuran-5-acetate + CO2 (R03470, EC 4.1.1.44). Catalysed by 4-carboxymuconolactone decarboxylase: SMWW4_v1c14380.
  3-Hydroxypimeloyl-CoA => 3-Oxopimeloyl-CoA. 3-Hydroxypimeloyl-CoA + NAD+ <=> 3-Oxopimeloyl-CoA + NADH + H+ (R05305, EC 1.1.1.35). Catalysed by 3-hydroxyacyl-CoA dehydrogenase / enoyl-CoA hydratase / 3-hydroxybutyryl-CoA epimerase: fadJ (SMWW4_v1c34850); 3-hydroxyacyl-CoA dehydrogenase / enoyl-CoA hydratase / 3-hydroxybutyryl-CoA epimerase / enoyl-CoA isomerase: fadB (SMWW4_v1c02630).
  3-Oxopimeloyl-CoA => Glutaryl-CoA. 3-Oxopimeloyl-CoA + CoA <=> Glutaryl-CoA + Acetyl-CoA (R05586, EC 2.3.1.16). Catalysed by acetyl-CoA acyltransferase: fadA, fadI.
  Crotonoyl-CoA => (S)-3-Hydroxybutanoyl-CoA. (S)-3-Hydroxybutanoyl-CoA <=> Crotonoyl-CoA + H2O (R03026, EC 4.2.1.17). Catalysed by enoyl-CoA hydratase: paaF (SMWW4_v1c30990); 3-hydroxyacyl-CoA dehydrogenase / enoyl-CoA hydratase / 3-hydroxybutyryl-CoA epimerase: fadJ; 3-hydroxyacyl-CoA dehydrogenase / enoyl-CoA hydratase / 3-hydroxybutyryl-CoA epimerase / enoyl-CoA isomerase: fadB.
  (S)-3-Hydroxybutanoyl-CoA => Acetoacetyl-CoA. (S)-3-Hydroxybutanoyl-CoA + NADP+ <=> Acetoacetyl-CoA + NADPH + H+ (R01976, EC 1.1.1.157). Catalysed by 3-hydroxybutyryl-CoA dehydrogenase: SMWW4_v1c05330, SMWW4_v1c17790, paaC (SMWW4_v1c31010).
  Acetoacetyl-CoA => Acetyl-CoA. 2 Acetyl-CoA <=> CoA + Acetoacetyl-CoA (R00238, EC 2.3.1.16, 2.3.1.9). Catalysed by acetyl-CoA C-acetyltransferase: yqeF (SMWW4_v1c05320); acetyl-CoA acyltransferase: fadA, fadI.
  Benzoate => (1R,6S)-1,6-Dihydroxycyclohexa-2,4-diene-1-carboxylate. Benzoate + NADH + H+ + Oxygen <=> (1R,6S)-1,6-Dihydroxycyclohexa-2,4-diene-1-carboxylate + NAD+ (R05621, EC 1.14.12.10). Catalysed by benzoate/toluate 1,2-dioxygenase subunit alpha: hcaE (SMWW4_v1c30570); benzoate/toluate 1,2-dioxygenase subunit beta: SMWW4_v1c30580; benzoate/toluate 1,2-dioxygenase reductase component: SMWW4_v1c30590.
  (1R,6S)-1,6-Dihydroxycyclohexa-2,4-diene-1-carboxylate => Catechol. (1R,6S)-1,6-Dihydroxycyclohexa-2,4-diene-1-carboxylate + NAD+ <=> Catechol + NADH + CO2 + H+ (R00813, EC 1.3.1.25). Catalysed by dihydroxycyclohexadiene carboxylate dehydrogenase: SMWW4_v1c30600.
  Benzoate => (1R,6S)-1,6-Dihydroxycyclohexa-2,4-diene-1-carboxylate. Benzoate + NADPH + H+ + Oxygen <=> (1R,6S)-1,6-Dihydroxycyclohexa-2,4-diene-1-carboxylate + NADP+ (R05622, EC 1.14.12.10). Catalysed by benzoate/toluate 1,2-dioxygenase subunit alpha: hcaE; benzoate/toluate 1,2-dioxygenase subunit beta: SMWW4_v1c30580; benzoate/toluate 1,2-dioxygenase reductase component: SMWW4_v1c30590.

## Compounds on the reference map, across all species
Pyruvate; Acetyl-CoA; Oxaloacetate; Acetaldehyde; Catechol; Succinyl-CoA; Phenol; 4-Hydroxybenzoate; Benzoate; 2,3-Dihydroxybenzoate; 3,4-Dihydroxybenzoate; Acetoacetyl-CoA; Benzoyl-CoA; Glutaryl-CoA; Hydroquinone; 3-Hydroxybenzoate; 2-Hydroxy-2,4-pentadienoate; 2,5-Dihydroxybenzoate; 2-Hydroxymuconate semialdehyde; 3-Oxoadipate; Crotonoyl-CoA; Pimeloyl-CoA; (S)-3-Hydroxybutanoyl-CoA; 3-Carboxy-cis,cis-muconate; 2-Carboxy-2,5-dihydro-5-oxofuran-2-acetate; Benzene; Resorcinol; 2-Maleylacetate; 3-Oxoadipyl-CoA; Glutaconyl-1-CoA; cis,cis-Muconate; 2-Hydroxymuconate; 4-Methoxybenzoate; Benzene-1,2,4-triol; 4-Hydroxybenzoyl-CoA; gamma-Oxalocrotonate; 2-Oxo-2,3-dihydrofuran-5-acetate; 4-Hydroxy-2-oxopentanoate; 2-Pyrone-4,6-dicarboxylate; 3-Hydroxy-cis,cis-muconate; 4-Oxocyclohexanecarboxylate; cis-1,2-Dihydrobenzene-1,2-diol; 4-Carboxy-4-hydroxy-2-oxoadipate; (1E,3E)-4-Hydroxybuta-1,3-diene-1,2,4-tricarboxylate; trans-4-Hydroxycyclohexanecarboxylate; (1E)-4-Oxobut-1-ene-1,2,4-tricarboxylate; 3-Carboxy-2-hydroxymuconate semialdehyde; 4-Carboxy-2-hydroxymuconate semialdehyde; 3-Carboxy-2,5-dihydro-5-oxofuran-2-acetate; 2-Hydroxy-2-hydropyrone-4,6-dicarboxylate; Parapyruvate; 4-Methylene-2-oxoglutarate; (1R,6S)-1,6-Dihydroxycyclohexa-2,4-diene-1-carboxylate; Cyclohexa-1,5-diene-1-carbonyl-CoA; 2-Aminobenzenesulfonate; 3-Sulfocatechol; 3-Hydroxypimeloyl-CoA; 3-Oxopimeloyl-CoA; 6-Carboxyhex-2-enoyl-CoA; 6-Hydroxycyclohex-1-ene-1-carbonyl-CoA; Cyclohexa-2,5-diene-1-carbonyl-CoA; Cyclohexa-1,4-diene-1-carbonyl-CoA; Cyclohex-1-ene-1-carbonyl-CoA; 2-Hydroxycyclohexane-1-carbonyl-CoA; 2-Oxocyclohexane-1-carbonyl-CoA; 6-Oxocyclohex-1-ene-1-carbonyl-CoA; Cyclohexane-1-carboxylate; Cyclohexane-1-carbonyl-CoA; 5-Carboxy-2-pentenoyl-CoA; (S)-5-Oxo-2,5-dihydrofuran-2-acetate; 3,4-Didehydroadipyl-CoA; 3,4-Didehydroadipyl-CoA semialdehyde; 2,3-Epoxy-2,3-dihydrobenzoyl-CoA; 2,6-Dihydroxybenzoate; cis-4-Hydroxycyclohexane-1-carboxylate; 4-Oxocyclohex-2-ene-1-carboxylate; 4-Oxocyclohex-2,5-dienecarboxylate

## Modules complete in this genome
  Benzoate degradation, benzoate => catechol / methylbenzoate => methylcatechol (M00551)
  Catechol ortho-cleavage, catechol => 3-oxoadipate (M00568)

## Related pathways
  Glycolysis / Gluconeogenesis; Citrate cycle (TCA cycle); Tyrosine metabolism; Phenylalanine metabolism; Chlorocyclohexane and chlorobenzene degradation; Aminobenzoate degradation; Folate biosynthesis
